Organism: Alloprevotella tannerae ATCC 51259
Category: Metabolite Pathway / Metabolic
Propagated by homology from SMP0000829

Description
Serine biosynthesis is a major metabolic pathway in E. coli. Its end product, serine, is not only used in protein synthesis, but also as a precursor for the biosynthesis of glycine, cysteine, tryptophan, and phospholipids. In addition, it directly or indirectly serves as a source of one-carbon units for the biosynthesis of various compounds. The biosynthesis of serine starts with 3-phosphoglyceric acid being metabolized by a NAD driven D-3-phosphoglycerate dehydrogenase / α-ketoglutarate reductase resulting in the release of a NADH, a hydrogen ion and a phosphohydroxypyruvic acid. The latter compound then interacts with an L-glutamic acid through a 3-phosphoserine aminotransferase / phosphohydroxythreonine aminotransferase resulting in oxoglutaric acid and DL-D-phosphoserine. The DL-D-phosphoserine can also be imported into the cytoplasm through a phosphonate ABC transporter. The DL-D-phosphoserine is dephosphorylated by interacting with a water molecule through a phosphoserine phosphatase resulting in the release of a phosphate and an L-serine L-serine is then metabolized by being dehydrated through either a L-serine dehydratase 2 or a L-serine dehydratase 1 resulting in the release of a water molecule, a hydrogen ion and a 2-aminoacrylic acid. The latter compound is an isomer of a 2-iminopropanoate which reacts spontaneously with a water molecule and a hydrogen ion resulting in the release of Ammonium and pyruvic acid. Pyruvic acid then interacts with a coenzyme A through a NAD driven pyruvate dehydrogenase complex resulting in the release of a NADH, a carbon dioxide and an acetyl-CoA.

Reactions among these elements
1. 2-Aminoacrylic acid => 2-iminopropanoate
2. 2-iminopropanoate + Water + Hydrogen Ion => Ammonium + Pyruvic acid
3. NAD + Coenzyme A + Pyruvic acid => Acetyl-CoA + Carbon dioxide + NADH

Proteins
Pyruvate dehydrogenase

Genes in the diagram
GCWU000325_02614, GCWU000325_01710

Compounds and other labels in the diagram
2-Aminoacrylic acid; 2-iminopropanoate; 3-Phosphoglyceric acid; Acetyl-CoA; Adenosine diphosphate; Adenosine triphosphate; Ammonium; Carbon dioxide; Coenzyme A; DL-O-Phosphoserine; Hydrogen Ion; L-Glutamic acid; L-Serine; NAD; NADH; Oxoglutaric acid; Phosphate; Phosphohydroxypyruvic acid; Pyruvic acid; Water

Pathway: Serine Biosynthesis and Metabolism (SMP0391469)